Glycine biosynthesis in Stenotrophomonas tumulicola

Class: Amino-acid biosynthesis. Proteins placed by automatic annotation (unreviewed entries).

Sub-pathway: glycine from L-serine
Step 1 of 1: glycine hydroxymethyltransferase (EC 2.1.2.1). Genes: glyA (H4O11_13470, A0A7W3II72)
  (6R)-5,10-methylene-5,6,7,8-tetrahydrofolate + glycine + H2O = (6S)-5,6,7,8-tetrahydrofolate + L-serine [RHEA:15481]
